Protoporphyrin-IX biosynthesis in Candidatus Paraburkholderia kirkii UZHbot1

Class: Porphyrin-containing compound metabolism. Proteins placed by automatic annotation (unreviewed entries).

Sub-pathway: 5-aminolevulinate from L-glutamyl-tRNA(Glu)
Step 1 of 2: glutamyl-tRNA reductase (EC 1.2.1.70). Genes: hemA (BKIR_c166_0864, G4M7L4)
  (S)-4-amino-5-oxopentanoate + tRNA(Glu) + NADP(+) = L-glutamyl-tRNA(Glu) + NADPH + H(+) [RHEA:12344]
Step 2 of 2: glutamate-1-semialdehyde 2,1-aminomutase (EC 5.4.3.8). Genes: hemL (BKIR_c6_3011, G4MFG1)
  (S)-4-amino-5-oxopentanoate = 5-aminolevulinate [RHEA:14265]

Sub-pathway: coproporphyrinogen-III from 5-aminolevulinate
Step 1 of 4: porphobilinogen synthase (EC 4.2.1.24). Genes: BKIR_c51_2612 (G4MEJ0)
  2 5-aminolevulinate = porphobilinogen + 2 H2O + H(+) [RHEA:24064]
Step 2 of 4: hydroxymethylbilane synthase (EC 2.5.1.61). Genes: hemC (BKIR_c46_0476, G4MDP4)
  4 porphobilinogen + H2O = hydroxymethylbilane + 4 NH4(+) [RHEA:13185]
Step 4 of 4: uroporphyrinogen decarboxylase (EC 4.1.1.37). Genes: hemE (BKIR_c71_4327, G4MH47)
  uroporphyrinogen III + 4 H(+) = coproporphyrinogen III + 4 CO2 [RHEA:19865]

Sub-pathway: protoporphyrinogen-IX from coproporphyrinogen-III (O2 route)
Step 1 of 1: coproporphyrinogen oxidase (EC 1.3.3.3). Genes: hemF (BKIR_c32_4017, G4MBV5)
  coproporphyrinogen III + O2 + 2 H(+) = protoporphyrinogen IX + 2 CO2 + 2 H2O [RHEA:18257]

Sub-pathway: protoporphyrin-IX from protoporphyrinogen-IX
Step 1 of 1. Genes: BKIR_c16_1928 (G4M7A7)
  protoporphyrinogen IX + 3 A = protoporphyrin IX + 3 AH2 [RHEA:62000]
